Isopentenyl diphosphate biosynthesis via DXP pathway in Pontibacter korlensis

Class: Isoprenoid biosynthesis. Proteins placed by automatic annotation (unreviewed entries).

Sub-pathway: isopentenyl diphosphate from 1-deoxy-D-xylulose 5-phosphate
Step 1 of 6: 1-deoxy-D-xylulose-5-phosphate reductoisomerase (EC 1.1.1.267). Genes: dxr (PKOR_09910, A0A0E3ZF77)
  2-C-methyl-D-erythritol 4-phosphate + NADP(+) = 1-deoxy-D-xylulose 5-phosphate + NADPH + H(+) [RHEA:13717]
Step 2 of 6: 2-C-methyl-D-erythritol 4-phosphate cytidylyltransferase (EC 2.7.7.60). Genes: ispD (PKOR_07215, A0A0E3ZFL5)
  2-C-methyl-D-erythritol 4-phosphate + CTP + H(+) = 4-CDP-2-C-methyl-D-erythritol + diphosphate [RHEA:13429]
Step 3 of 6: 4-(cytidine 5'-diphospho)-2-C-methyl-D-erythritol kinase (EC 2.7.1.148). Genes: ispE (PKOR_10470, A0A0E3ZFD6)
  4-CDP-2-C-methyl-D-erythritol + ATP = 4-CDP-2-C-methyl-D-erythritol 2-phosphate + ADP + H(+) [RHEA:18437]
Step 4 of 6: 2-C-methyl-D-erythritol 2,4-cyclodiphosphate synthase (EC 4.6.1.12). Genes: ispF (PKOR_07430, A0A0E3ZDB6)
  4-CDP-2-C-methyl-D-erythritol 2-phosphate = 2-C-methyl-D-erythritol 2,4-cyclic diphosphate + CMP [RHEA:23864]
Step 5 of 6: (E)-4-hydroxy-3-methylbut-2-enyl-diphosphate synthase (flavodoxin) (EC 1.17.7.3); (E)-4-hydroxy-3-methylbut-2-enyl-diphosphate synthase (ferredoxin) (EC 1.17.7.1). Genes: ispG (PKOR_18665, A0A0E3ZG51)
  (2E)-4-hydroxy-3-methylbut-2-enyl diphosphate + oxidized [flavodoxin] + H2O + 2 H(+) = 2-C-methyl-D-erythritol 2,4-cyclic diphosphate + reduced [flavodoxin] [RHEA:43604]
  (2E)-4-hydroxy-3-methylbut-2-enyl diphosphate + 2 oxidized [2Fe-2S]-[ferredoxin] + H2O = 2-C-methyl-D-erythritol 2,4-cyclic diphosphate + 2 reduced [2Fe-2S]-[ferredoxin] + H(+) [RHEA:26119]
Step 6 of 6: 4-hydroxy-3-methylbut-2-enyl diphosphate reductase (EC 1.17.7.4). Genes: ispH (PKOR_22125, A0A0E3ZH47)
  isopentenyl diphosphate + 2 oxidized [2Fe-2S]-[ferredoxin] + H2O = (2E)-4-hydroxy-3-methylbut-2-enyl diphosphate + 2 reduced [2Fe-2S]-[ferredoxin] + 2 H(+) [RHEA:24488]
  dimethylallyl diphosphate + 2 oxidized [2Fe-2S]-[ferredoxin] + H2O = (2E)-4-hydroxy-3-methylbut-2-enyl diphosphate + 2 reduced [2Fe-2S]-[ferredoxin] + 2 H(+) [RHEA:24825]
Step 6 of 6: 4-hydroxy-3-methylbut-2-enyl diphosphate reductase (EC 1.17.7.4). Genes: ispH (PKOR_02655, A0A0E3ZDE8)
  dimethylallyl diphosphate + 2 oxidized [2Fe-2S]-[ferredoxin] + H2O = (2E)-4-hydroxy-3-methylbut-2-enyl diphosphate + 2 reduced [2Fe-2S]-[ferredoxin] + 2 H(+) [RHEA:24825]
  isopentenyl diphosphate + 2 oxidized [2Fe-2S]-[ferredoxin] + H2O = (2E)-4-hydroxy-3-methylbut-2-enyl diphosphate + 2 reduced [2Fe-2S]-[ferredoxin] + 2 H(+) [RHEA:24488]
